linoleate biosynthesis I (plants)

Organism: Spirodela polyrhiza
Source: SpirodelaCyc enzyme list, placed on PMN pathways by enzyme name (computationally predicted pathway/genome database)

Reactions in order:
1. oleoyl-CoA + a glycerolipid <=> a [glycerolipid]-oleate + coenzyme A (EC 2.3.1.23; RXN-9670)
   no enzyme is linked to this step in the database
2. a [glycerolipid]-oleate + 2 reduced ferredoxin [iron-sulfur] cluster + dioxygen + 2 H+ => a [glycerolipid]-linoleate + 2 oxidized ferredoxin [iron-sulfur] cluster + 2 H2O (EC 1.14.19.23; RXN-16036)
   no enzyme is linked to this step in the database
3. a [glycerolipid]-oleate + 2 ferrocytochrome b5 + dioxygen + 2 H+ => a [glycerolipid]-linoleate + 2 ferricytochrome b5 + 2 H2O (EC 1.14.19.22; RXN-9669)
   enzyme: oleoyl-lipid 12-desaturase, encoded by SPIPO12G0044500
   follows step 1
4. a [glycerolipid]-linoleate + coenzyme A => linoleoyl-CoA + a glycerolipid (EC 2.3.1.23; RXN-16045)
   no enzyme is linked to this step in the database
   follows step 2

Genes (1): SPIPO12G0044500

Identifier: PWY-5995
Pathway class: Linoleate Biosynthesis
Linked pathways: oleoyl-CoA -> oleate biosynthesis I (plants); a [glycerolipid]-linoleate -> α-linolenate biosynthesis I (plants and red algae)
Evidence in the reference record: curator inference

Summary (from the reference record of this pathway):
Linoleate (18:2) is a polyunsaturated fatty acid that is abundant in many vegetable oils, especially safflower and sunflower oils. It is an essential dietary requirement for all mammals that lack the delta12 desaturase that produces it. Linolenate (18:3), a further desaturated form from linoleate is the precursor of plant hormone jasmonic acids. Linoleate is derived from oleate (18:1). The second double bound was inserted after oleate is attached to lipids (see glycolipid desaturation, phospholipid desaturation). As depicted here, free oleate after released from oleoyl-[acp], is activated as oleoyl-CoA. Oleoyl-CoA is then incorporated into lipids and is further desaturated to linoleoyl groups.
